Organism: Actinidia chinensis
Source: MapMan bin assignment (PLAZA 5.0)

Genes assigned to this bin (5):
Actinidia34698, Actinidia15544, Actinidia15543, Actinidia17095, Actinidia13063

MapMan bin: Cell wall organisation > pectin > rhamnogalacturonan I > biosynthesis > beta-1,4-galactosyltransferase
Identifier: 21.3.2.1.3
Parent bin: Cell wall organisation > pectin > rhamnogalacturonan I > biosynthesis
